A KEGG organism pathway
Organism: Mesorhizobium australicum (Prokaryotes > Bacteria > Alphaproteobacteria > Mesorhizobium)
Genes are placed on KEGG's reference pathway by orthology. The organism may not use every step.
Only part of this genome's gene assignments is listed here.

## Interactions and regulation (reference wiring, genes placed by orthology)
Key: -> activation, -| inhibition, => induced expression, =| repressed expression, --- binding, -+- dissociation, ..> indirect effect, -/- lost interaction, ... state change.
Mesau_00935 [traI]/Mesau_05623 [traI] is linked to Mesau_00936 [traR]/Mesau_05624 [traR]/Mesau_05727 [traR] via N-(3-Oxooctanoyl)homoserine lactone
Mesau_00936 [traR]/Mesau_05624 [traR]/Mesau_05727 [traR] => Mesau_00935 [traI]/Mesau_05623 [traI]; Mesau_05570 [trbB]/Mesau_00926 [trbE]/Mesau_05567 [trbE]

## Genes
Mesau_00603: phospho-2-dehydro-3-deoxyheptonate aldolase [K01626; EC 2.5.1.54]
Mesau_03880: 3-deoxy-7-phosphoheptulonate synthase, class II [K01626; EC 2.5.1.54]
Mesau_01705: tagatose-1,6-bisphosphate aldolase [K01635; EC 4.1.2.40]
Mesau_00120: acyl-CoA synthetase (AMP-forming)\/AMP-acid ligase II [K01897; EC 6.2.1.3]
Mesau_01521: acyl-CoA synthetase (AMP-forming)/AMP-acid ligase II [K01897; EC 6.2.1.3]
Mesau_02408: branched-chain amino acid ABC-type transport system, permease component [K01997]
Mesau_00660: ABC-type branched-chain amino acid transport system, permease component [K01998]
Mesau_05347: ABC-type branched-chain amino acid transport system, permease component [K01998]
Mesau_00267: hypothetical protein [K01999]
Mesau_04911: ABC-type branched-chain amino acid transport system, periplasmic component [K01999]
Mesau_03680: ABC-type uncharacterized transport system, duplicated ATPase component [K02031]
Mesau_04122: ABC-type oligopeptide transport system, periplasmic component [K02035]
Mesau_05212: ABC-type dipeptide transport system, periplasmic component [K02035]
Mesau_05300: ABC-type dipeptide transport system, periplasmic component [K02035]
Mesau_05761: ABC-type dipeptide transport system, periplasmic component [K02035]
Mesau_00147: ABC-type spermidine/putrescine transport system, ATPase component [K02052]
Mesau_01659: preprotein translocase, SecA subunit [K03070; EC 7.4.2.8]
Mesau_01006: signal recognition particle protein [K03106; EC 3.6.5.4]
Mesau_01053: signal recognition particle-docking protein FtsY [K03110]
Mesau_03537: phenazine biosynthesis protein PhzF family [K06998; EC 5.3.3.17]
Mesau_03957: hypothetical protein [K09936]
Mesau_04531: riboflavin biosynthesis protein RibD [K11752; EC 3.5.4.26, 1.1.1.193]
Mesau_03771: protein-export membrane protein, SecD/SecF family [K12257]
Mesau_02680: N-acyl-L-homoserine lactone synthetase [K18096; EC 2.3.1.228, 2.3.1.229, 2.3.1.-]
Mesau_06035: N-acyl-L-homoserine lactone synthetase [K18096; EC 2.3.1.228, 2.3.1.229, 2.3.1.-]
Mesau_00936: LuxR family transcriptional regulator, activator of conjugal transfer of Ti plasmids [K19732]
Mesau_05624: LuxR family transcriptional regulator, activator of conjugal transfer of Ti plasmids [K19732]
Mesau_05727: LuxR family transcriptional regulator, activator of conjugal transfer of Ti plasmids [K19732]
Mesau_05570: P-type conjugative transfer ATPase TrbB [K20527; EC 7.4.2.8]
Mesau_00926: hypothetical protein [K20530; EC 7.4.2.8]
Mesau_05567: type IV secretory pathway, VirB4 component [K20530; EC 7.4.2.8]
Mesau_00935: N-acyl-L-homoserine lactone synthetase [K22955; EC 2.3.1.184]
Mesau_05623: N-acyl-L-homoserine lactone synthetase [K22955; EC 2.3.1.184]

This pathway is Quorum sensing - Mesorhizobium australicum.
KEGG pathway mam02024
Class: Cellular Processes > Cellular community - prokaryotes
